Clusters of the STRING functional association network
Organism: Providencia stuartii
Each line gives the genes, then the name.

nadX, fabG_5, bphD, gudP, thcD, todE, allR, pldh-t, kshA, APG49620.1, andAb -> Mixed, incl. 3-phenylpropionate catabolic process, and Rieske [2Fe-2S] domain
gudP, thcD, todE, pldh-t, kshA, andAb -> Mixed, incl. 3-phenylpropionate catabolic process, and Rieske [2Fe-2S] domain
sapB_2, mgtB, emrE_1, APG50386.1, APG50387.1, APG50388.1, APG50389.1, hdeD, hdeA, hdeB -> Mixed, incl. Response to pH, and Magnesium ion transmembrane transporter activity
sapB_2, mgtB, hdeD, hdeA, hdeB -> HdeA/HdeB family, and Magnesium ion transmembrane transporter activity
emrE_1, APG50386.1, APG50387.1, APG50388.1, APG50389.1 -> Mixed, incl. Small multidrug resistance protein, and Response to pH
kstR2_2, APG49627.1, kstR2_1, fabG_4, APG50142.1 -> DNA-binding HTH domain, TetR-type, conserved site, and KR domain
abgT_1, pepT_2, APG49638.1, APG49639.1, amaB, yxeP, APG49879.1, ydgI, iaaH, abgB, abgT_3, APG51755.1, APG51756.1, fdrA, APG51758.1, APG51759.1, atzC, APG51762.1, abgT_2 -> Mixed, incl. Bacterial exopeptidase dimerisation domain, and p-Aminobenzoyl-glutamate transport protein AbgT
APG49638.1, APG49639.1, amaB, yxeP, iaaH, abgB, abgT_3, abgT_2 -> Amidohydrolase, and p-Aminobenzoyl-glutamate transport protein AbgT
APG51755.1, APG51756.1, fdrA, APG51758.1, APG51759.1 -> Mixed, incl. succinate-CoA ligase complex, and ANK repeat
kdgR_2, APG49546.1, ygeA, APG49750.1, ansA, kipI, APG50408.1, pxpA, APG50410.1, ydfH, dcuB, prmB, proY, hutH, hutU_1, yvoA_1, hutI, kdgR_1, hutG, gltS_2, BGK56_06695, pdhR_1, idnT, APG51421.1, ygbM, fucA, APG51424.1, Hgd, APG51426.1, iaaA, iclR, APG51636.1, yjjL, lutR_2, pdhR_2, asnA, frc_1, oxc, APG51922.1, frc_2, APG51924.1, APG51925.1, APG51926.1, ves_2, dcuA, aspA, mcbR, rspA, garP, APG52363.1, hutU_2, frc_1-2, APG52399.1, yvoA_3, codB, ramA_1, kdgR_1-2, APG52958.1, ansB -> Mixed, incl. Transcription regulator HTH, GntR, and Histidine metabolism
kdgR_2, APG49546.1, kipI, APG50408.1, pxpA, APG50410.1, ydfH, BGK56_06695, pdhR_1, idnT, APG51421.1, ygbM, fucA, APG51424.1, Hgd, APG51426.1, iclR, yjjL, lutR_2, pdhR_2, frc_1, oxc, APG51922.1, frc_2, APG51924.1, APG51925.1, APG51926.1, mcbR, rspA, garP, APG52363.1, frc_1-2, codB, ramA_1, kdgR_1-2, APG52958.1 -> Mixed, incl. GntR, C-terminal, and CoA-transferase family III
kdgR_2, APG49546.1, kipI, APG50408.1, pxpA, APG50410.1, ydfH, pdhR_1, idnT, APG51421.1, ygbM, fucA, APG51424.1, Hgd, APG51426.1, iclR, yjjL, lutR_2, pdhR_2, mcbR, rspA, garP, APG52363.1, codB, ramA_1, kdgR_1-2, APG52958.1 -> Mixed, incl. GntR, C-terminal, and Bacterial transcriptional regulator
kdgR_2, APG49546.1, kipI, APG50408.1, pxpA, APG50410.1, ydfH, pdhR_1, iclR, yjjL, lutR_2, pdhR_2, mcbR, rspA, garP, APG52363.1, codB, ramA_1, kdgR_1-2, APG52958.1 -> Mixed, incl. GntR, C-terminal, and Bacterial transcriptional regulator
kdgR_2, APG49546.1, kipI, APG50408.1, pxpA, APG50410.1, iclR, codB, ramA_1, kdgR_1-2, APG52958.1 -> Mixed, incl. Bacterial transcriptional regulator, and Pyrimidine-containing compound transmembrane transport
kipI, APG50408.1, pxpA, APG50410.1, iclR -> Mixed, incl. Cyclophilin-like domain superfamily, and Helix_turn_helix isocitrate lyase regulation
ydfH, pdhR_1, lutR_2, pdhR_2, mcbR -> GntR, C-terminal
idnT, APG51421.1, ygbM, fucA, APG51424.1, Hgd -> Mixed, incl. Aldonate transmembrane transport, and Xylose isomerase-like TIM barrel
frc_1, oxc, APG51922.1, frc_2, frc_1-2 -> CoA-transferase family III, and Membrane transport protein
ygeA, APG49750.1, ansA, dcuB, prmB, proY, hutH, hutU_1, yvoA_1, hutI, kdgR_1, hutG, gltS_2, iaaA, APG51636.1, asnA, ves_2, dcuA, aspA, hutU_2, APG52399.1, yvoA_3, ansB -> Mixed, incl. Histidine metabolism, and Cyanoamino acid metabolism
ygeA, ansA, dcuB, kdgR_1, hutG, gltS_2, iaaA, APG51636.1, asnA, dcuA, aspA, ansB -> Mixed, incl. Cyanoamino acid metabolism, and Anaerobic c4-dicarboxylate membrane transporter
ygeA, ansA, iaaA, aspA, ansB -> Asparaginase activity, and Asp/Glu racemase
prmB, proY, hutH, hutU_1, yvoA_1, hutI, ves_2, hutU_2, APG52399.1, yvoA_3 -> Histidine metabolism, and UbiC transcription regulator-associated
hutH, hutU_1, yvoA_1, hutI, hutU_2 -> Histidine metabolism
ycnE, APG49711.1, cfa, ydhC_1, allS_3, gltC_2, allS_2, dmlR_2, gcvA_1, dmlR_2-2, ydhP, benM_1, abgR_1, cysL, gltC_2-2, ampD, leuO, allS_1, oxyR_2, cynR_1, hcaR_1, dmlR_1, oxyR_2-2, yeaN, guaD, APG51181.1, gltR_1, APG51183.1, dmlR_6, cynR_2, gltR, abgR_2, ampR, ampC, allS_1-2, oxyR_3, cynR_2-2, hcaR_2, benM_2, dmlR_4, catM -> Transcription regulator HTH, LysR, and Adenosine to inosine editing
gltC_2, allS_2, dmlR_2, gcvA_1, dmlR_2-2, ydhP, benM_1, abgR_1, cysL, gltC_2-2, ampD, leuO, allS_1, oxyR_2, cynR_1, hcaR_1, dmlR_1, oxyR_2-2, yeaN, guaD, APG51181.1, gltR_1, APG51183.1, dmlR_6, cynR_2, gltR, abgR_2, ampR, ampC, allS_1-2, oxyR_3, cynR_2-2, hcaR_2, benM_2, dmlR_4, catM -> Transcription regulator HTH, LysR
gltC_2, allS_2, dmlR_2, gcvA_1, dmlR_2-2, ydhP, benM_1, abgR_1, cysL, gltC_2-2, leuO, allS_1, oxyR_2, cynR_1, hcaR_1, dmlR_1, oxyR_2-2, dmlR_6, cynR_2, gltR, abgR_2, allS_1-2, oxyR_3, cynR_2-2, hcaR_2, benM_2, dmlR_4, catM -> Transcription regulator HTH, LysR
gltC_2, dmlR_2, gcvA_1, benM_1, cysL, gltC_2-2, allS_1, oxyR_2, cynR_1, hcaR_1, dmlR_1, oxyR_2-2, dmlR_6, gltR, abgR_2, allS_1-2, oxyR_3, cynR_2-2, hcaR_2, benM_2, dmlR_4, catM -> LysR, substrate-binding
gltC_2, dmlR_2, gcvA_1, benM_1, cysL, gltC_2-2, oxyR_2, cynR_1, hcaR_1, oxyR_2-2, dmlR_6, gltR, abgR_2, cynR_2-2, benM_2, dmlR_4, catM -> Transcription regulator HTH, LysR
gltC_2, gcvA_1, benM_1, cysL, gltC_2-2, oxyR_2, cynR_1, hcaR_1, oxyR_2-2, dmlR_6, gltR, cynR_2-2 -> Transcription regulator HTH, LysR
gcvA_1, benM_1, cysL, gltC_2-2, hcaR_1, gltR, cynR_2-2 -> LysR, substrate-binding
gltC_2, oxyR_2, cynR_1, oxyR_2-2, dmlR_6 -> Transcription regulator HTH, LysR
uvrC, rnt, aspS, yebC, ruvC, ruvA, ruvB, dinG_1, topA_1, mfd, holB, APG50379.1, gyrA, ligA, recN, APG50633.1, APG50760.1, ybcJ, dnaX, mutS, recA, dinB, APG51126.1, dnaQ_1, rnhA, sbcD, sbcC, radA, holD, smf_2, recQ_2, ssb_2, uvrA, recX, lexA, polA_2, ligB, gyrB, recF, dnaN, dnaA, rep, uvrD, recQ_1, mutL, deaD, holC, parE, parC, polB, ygdG, ssb_1, dnaE, holA, uvrB, dinG, sulA -> Catalytic activity, acting on DNA, and SOS response
dmlR_2, abgR_2, benM_2, dmlR_4, catM -> LysR substrate binding domain
uvrC, rnt, aspS, yebC, ruvC, ruvA, ruvB, dinG_1, topA_1, mfd, holB, APG50379.1, ligA, recN, dnaX, mutS, recA, dinB, APG51126.1, dnaQ_1, rnhA, sbcD, sbcC, radA, holD, smf_2, recQ_2, ssb_2, uvrA, recX, lexA, polA_2, ligB, dnaN, rep, uvrD, recQ_1, mutL, deaD, holC, polB, ygdG, ssb_1, dnaE, holA, uvrB, dinG, sulA -> Mixed, incl. DNA damage, and DNA polymerase activity
uvrC, rnt, dinG_1, topA_1, mfd, holB, APG50379.1, ligA, recN, dnaX, mutS, recA, dinB, APG51126.1, dnaQ_1, rnhA, sbcD, sbcC, radA, holD, smf_2, recQ_2, ssb_2, uvrA, recX, lexA, polA_2, ligB, dnaN, rep, uvrD, recQ_1, mutL, deaD, holC, polB, ygdG, ssb_1, dnaE, holA, uvrB, dinG, sulA -> Mixed, incl. Mismatch repair, and DEAD-like helicases superfamily
uvrC, dinG_1, topA_1, mfd, APG50379.1, ligA, recN, mutS, recA, dinB, APG51126.1, sbcD, sbcC, radA, smf_2, recQ_2, ssb_2, uvrA, recX, lexA, polA_2, ligB, rep, uvrD, recQ_1, mutL, deaD, polB, ygdG, ssb_1, uvrB, dinG, sulA -> DNA damage, and DEAD-like helicases superfamily
yeaN, guaD, APG51181.1, gltR_1, APG51183.1 -> Mixed, incl. Adenosine to inosine editing, and ANK repeat
dinG_1, topA_1, APG50379.1, mutS, APG51126.1, sbcD, sbcC, smf_2, recQ_2, ssb_2, polA_2, recQ_1, mutL, deaD, ygdG, ssb_1, dinG -> Mixed, incl. DEAD-like helicases superfamily, and DNA repair complex
ycnE, APG49711.1, cfa, ydhC_1, allS_3 -> Mixed, incl. Antibiotic biosynthesis monooxygenase, and Drug resistance transporter Bcr/CmlA subfamily
soxS_3, slyA, soxS_2, APG49912.1, APG49913.1, ygaZ, rhaR, soxS_1, dedA, truA, usg, ripA_3, APG50506.1, rhaS, rob_1, APG50950.1, yabJ_2, tetD_1, BGK56_09595, rob_2, aarP, adiY, aaeB, APG51903.1, tetD_2, soxS_4, ydhC_1-2, ripA_3-2, ripA_2, APG53068.1, ynfA_1 -> Mixed, incl. DNA binding HTH domain, AraC-type, and Helix_turn_helix multiple antibiotic resistance protein
